EMBL GEMs Fischerella thermalis PCC 7521: Murein Recycling
Organism: Fischerella thermalis PCC 7521
34 reactions and 21 genes.
The model file names no subsystems; reactions are grouped by the subsystem or pathway that their identifiers have in BiGG, VMH, KEGG or MetaCyc, so a group may be only a fragment of its pathway.

1. D-alanine-D-alanine dipeptidase, EC 3.4.13.22
   D-Alanyl-D-alanine + H2O => 2 D-Alanine  (cytosol)
   Genes: UYK_RS0115960 [WP_009454925_1]

2. D alanine D alanine dipeptidase, EC 3.4.13.22
   D-Alanyl-D-alanine + H2O => 2 D-Alanine  (periplasm)

3. Murein D,D-endopeptidase (murein5px4p) (periplasm)
   H2O + Two disacharide linked murein units, pentapeptide crosslinked tetrapeptide (A2pm->D-ala) (middle of chain) => Two linked disacharide pentapeptide and tetrapeptide murein units (uncrosslinked, middle of chain)  (periplasm)
   Genes: dacB [WP_009459592_1] or UYK_RS0113940 [WP_016871606_1]

4. Murein D,D-endopeptidase (murein4px4px4p) (periplasm)
   H2O + Three disacharide linked murein units (tetrapeptide crosslinked tetrapeptide (A2pm->D-ala) & tetrapeptide corsslinked tetrapeptide (A2pm->D-ala)) (middle of chain) => Three disacharide linked murein units (tetrapeptide crosslinked tetrapeptide (A2pm->D-ala), one uncrosslinked tetrapaptide) (middle of chain)  (periplasm)
   Genes: dacB [WP_009459592_1] or UYK_RS0113940 [WP_016871606_1]

5. Murein lytic transglycosylase (murein4px4p4p) (periplasm)
   Three disacharide linked murein units (tetrapeptide crosslinked tetrapeptide (A2pm->D-ala), one uncrosslinked tetrapaptide) (middle of chain) => N-Acetyl-D-glucosamine(anhydrous)N-Acetylmuramyl-tetrapeptide + Two disacharide linked murein units, tetrapeptide corsslinked tetrapeptide (A2pm->D-ala) (middle of chain)  (periplasm)
   Genes: mltA [WP_009454197_1] or UYK_RS0107000 [WP_009458237_1]

6. N-Acetyl-D-glucosamine(anhydrous)N-Acetylmuramyl-tetrapeptide amidase (periplasm)
   N-Acetyl-D-glucosamine(anhydrous)N-Acetylmuramyl-tetrapeptide + H2O => L-alanine-D-glutamate-meso-2,6-diaminoheptanedioate-D-alanine + N-Acetyl-D-glucosamine(anhydrous)N-Acetylmuramic acid  (periplasm)
   Genes: UYK_RS0120840 [WP_009456451_1] or UYK_RS0102970 [WP_009457749_1] or WP_009459223.1

7. Tetrapeptide (LalaDgluMdapDala) transport via ABC system (periplasm)
   ATP [cytosol] + H2O [cytosol] + L-alanine-D-glutamate-meso-2,6-diaminoheptanedioate-D-alanine [periplasm] => L-alanine-D-glutamate-meso-2,6-diaminoheptanedioate-D-alanine [cytosol] + ADP [cytosol] + H+ [cytosol] + Phosphate [cytosol]

8. Tetrapeptide L,D-carboxypeptidase
   L-alanine-D-glutamate-meso-2,6-diaminoheptanedioate-D-alanine + H2O => L-alanine-D-glutamate-meso-2,6-diaminoheptanedioate + D-Alanine  (cytosol)
   Genes: UYK_RS0103055 [WP_009457713_1]

9. L-alanyl-gamma-D-glutamyl-meso-diaminopimelate hydrolase
   L-alanine-D-glutamate-meso-2,6-diaminoheptanedioate + H2O => Meso-2,6-Diaminoheptanedioate + L-alanine-D-glutamate  (cytosol)

10. L-alanyl-gamma-glutamate epimerase, EC 5.1.1.20
   L-alanine-D-glutamate <=> L-alanine-L-glutamate  (cytosol)
   Genes: UYK_RS0103300 [WP_009457644_1]

11. L-alanyl-gamma-L-glutamate peptidase, EC 3.4.13.18
   L-alanine-L-glutamate + H2O => L-Alanine + L-Glutamate  (cytosol)

12. UDP-N-acetylmuramate:L-alanyl-gamma-D-glutamyl-meso-diaminopimelate ligase
   L-alanine-D-glutamate-meso-2,6-diaminoheptanedioate + ATP + UDP-N-acetylmuramate => ADP + H+ + Phosphate + UDP-N-acetylmuramoyl-L-alanyl-D-gamma-glutamyl-meso-2,6-diaminopimelate  (cytosol)

13. GlcNAc-anhMurNAc transport in via proton symport (periplasm)
   N-Acetyl-D-glucosamine(anhydrous)N-Acetylmuramic acid [periplasm] + H+ [periplasm] => N-Acetyl-D-glucosamine(anhydrous)N-Acetylmuramic acid [cytosol] + H+ [cytosol]
   Genes: WP_009457223.1 or WP_016870840.1

14. N-Acetyl-D-glucosamine(anhydrous)N-Acetylmuramyl beta -1,4-N-acetylglucosaminidase
   N-Acetyl-D-glucosamine(anhydrous)N-Acetylmuramic acid + H2O => N-Acetyl-D-glucosamine + 1,6-anhydrous-N-Acetylmuramate  (cytosol)
   Genes: nagZ [WP_016871203_1] or UYK_RS0114125 [WP_016871617_1]

15. N-acetylglucosamine kinase, EC 2.7.1.59
   N-Acetyl-D-glucosamine + ATP => N-Acetyl-D-glucosamine 6-phosphate + ADP + H+  (cytosol)

16. 1,6-anhydrous-N-Acetylmuramate kinase
   1,6-anhydrous-N-Acetylmuramate + ATP + H2O => N-acetylmuramate 6-phosphate + ADP + H+  (cytosol)
   Genes: UYK_RS0102570 [WP_016870853_1]

17. GlcNAc-anhMurNAc tetrapeptide transport in via proton symport (periplasm)
   N-Acetyl-D-glucosamine(anhydrous)N-Acetylmuramyl-tetrapeptide [periplasm] + H+ [periplasm] => N-Acetyl-D-glucosamine(anhydrous)N-Acetylmuramyl-tetrapeptide [cytosol] + H+ [cytosol]
   Genes: WP_009457223.1 or WP_016870840.1

18. N-Acetyl-D-glucosamine(anhydrous)N-Acetylmuramyl-tetrapeptide amidase
   N-Acetyl-D-glucosamine(anhydrous)N-Acetylmuramyl-tetrapeptide + H2O => L-alanine-D-glutamate-meso-2,6-diaminoheptanedioate-D-alanine + N-Acetyl-D-glucosamine(anhydrous)N-Acetylmuramic acid  (cytosol)
   Genes: UYK_RS0102970 [WP_009457749_1]

19. N-Acetyl-D-glucosamine(anhydrous)N-Acetylmuramyl-tetrapeptide L,D-carboxypeptidase
   N-Acetyl-D-glucosamine(anhydrous)N-Acetylmuramyl-tetrapeptide + H2O => D-Alanine + N-Acetyl-D-glucosamine(anhydrous)N-Acetylmuramyl-tripeptide  (cytosol)
   Genes: UYK_RS0103055 [WP_009457713_1]

20. N-Acetyl-D-glucosamine(anhydrous)N-Acetylmuramyl-tripeptide amidase
   N-Acetyl-D-glucosamine(anhydrous)N-Acetylmuramyl-tripeptide + H2O => L-alanine-D-glutamate-meso-2,6-diaminoheptanedioate + N-Acetyl-D-glucosamine(anhydrous)N-Acetylmuramic acid  (cytosol)
   Genes: UYK_RS0102970 [WP_009457749_1]

21. N-Acetyl-D-glucosamine(anhydrous)N-Acetylmuramyl-tripeptide beta -1,4-N-acetylglucosaminidase
   N-Acetyl-D-glucosamine(anhydrous)N-Acetylmuramyl-tripeptide + H2O => N-Acetyl-D-glucosamine + 1,6-anhydrous-N-Acetylmuramyl-tripeptide  (cytosol)
   Genes: nagZ [WP_016871203_1] or UYK_RS0114125 [WP_016871617_1]

22. Anhydrous-N-Acetylmuramyl-tripeptide amidase
   1,6-anhydrous-N-Acetylmuramyl-tripeptide + H2O => L-alanine-D-glutamate-meso-2,6-diaminoheptanedioate + 1,6-anhydrous-N-Acetylmuramate  (cytosol)
   Genes: UYK_RS0102970 [WP_009457749_1]

23. N-Acetyl-D-glucosamine(anhydrous)N-Acetylmuramyl-tetrapeptide beta -1,4-N-acetylglucosaminidase
   N-Acetyl-D-glucosamine(anhydrous)N-Acetylmuramyl-tetrapeptide + H2O => N-Acetyl-D-glucosamine + 1,6-anhydrous-N-Acetylmuramyl-tetrapeptide  (cytosol)
   Genes: nagZ [WP_016871203_1] or UYK_RS0114125 [WP_016871617_1]

24. Anhydrous-N-Acetylmuramyl-tetrapeptide amidase
   1,6-anhydrous-N-Acetylmuramyl-tetrapeptide + H2O => L-alanine-D-glutamate-meso-2,6-diaminoheptanedioate-D-alanine + 1,6-anhydrous-N-Acetylmuramate  (cytosol)
   Genes: UYK_RS0102970 [WP_009457749_1]

25. Anhydrous-N-Acetylmuramyl-tetrapeptide L,D-carboxypeptidase
   1,6-anhydrous-N-Acetylmuramyl-tetrapeptide + H2O => D-Alanine + 1,6-anhydrous-N-Acetylmuramyl-tripeptide  (cytosol)
   Genes: UYK_RS0103055 [WP_009457713_1]

26. Murein D,D-endopeptidase (murein4px4p) (periplasm)
   H2O + Two disacharide linked murein units, tetrapeptide corsslinked tetrapeptide (A2pm->D-ala) (middle of chain) => Two linked disacharide tetrapeptide murein units (uncrosslinked, middle of chain)  (periplasm)
   Genes: dacB [WP_009459592_1] or UYK_RS0113940 [WP_016871606_1]

27. Murein lytic transglycosylase (murein4p4p) (periplasm)
   Two linked disacharide tetrapeptide murein units (uncrosslinked, middle of chain) => 2 N-Acetyl-D-glucosamine(anhydrous)N-Acetylmuramyl-tetrapeptide  (periplasm)
   Genes: mltA [WP_009454197_1] or UYK_RS0107000 [WP_009458237_1]

28. Murein L,D-endopeptidase (murein3px3p) (periplasm)
   H2O + Two disacharide linked murein units, tripeptide crosslinked tripeptide (A2pm->A2pm) (middle of chain) => Two linked disacharide tripeptide murein units (uncrosslinked, middle of chain)  (periplasm)
   Genes: UYK_RS0107555 [WP_009458378_1] or UYK_RS0106070 [WP_009458508_1] or UYK_RS0100465 [WP_009459618_1] or sppA [WP_009756852_1] or UYK_RS0103390 [WP_016870904_1] or UYK_RS0106075 [WP_016871090_1]

29. Murein lytic transglycosylase (murein3p3p) (periplasm)
   Two linked disacharide tripeptide murein units (uncrosslinked, middle of chain) => 2 N-Acetyl-D-glucosamine(anhydrous)N-Acetylmuramyl-tripeptide  (periplasm)
   Genes: mltA [WP_009454197_1] or UYK_RS0107000 [WP_009458237_1]

30. N-Acetyl-D-glucosamine(anhydrous)N-Acetylmuramyl-tripeptide amidase (periplasm)
   N-Acetyl-D-glucosamine(anhydrous)N-Acetylmuramyl-tripeptide + H2O => L-alanine-D-glutamate-meso-2,6-diaminoheptanedioate + N-Acetyl-D-glucosamine(anhydrous)N-Acetylmuramic acid  (periplasm)
   Genes: UYK_RS0120840 [WP_009456451_1] or UYK_RS0102970 [WP_009457749_1] or WP_009459223.1

31. Tripeptide (LalaDgluMdap) transport via ABC system (periplasm)
   ATP [cytosol] + H2O [cytosol] + L-alanine-D-glutamate-meso-2,6-diaminoheptanedioate [periplasm] => L-alanine-D-glutamate-meso-2,6-diaminoheptanedioate [cytosol] + ADP [cytosol] + H+ [cytosol] + Phosphate [cytosol]

32. GlcNAc-anhMurNAc tripeptide transport in via proton symport (periplasm)
   N-Acetyl-D-glucosamine(anhydrous)N-Acetylmuramyl-tripeptide [periplasm] + H+ [periplasm] => N-Acetyl-D-glucosamine(anhydrous)N-Acetylmuramyl-tripeptide [cytosol] + H+ [cytosol]
   Genes: WP_009457223.1 or WP_016870840.1

33. Murein L,D-endopeptidase (murein5px3p) (periplasm)
   H2O + Two disacharide linked murein units, pentapeptide corsslinked tripeptide (A2pm->A2pm) (middle of chain) => Two linked disacharide pentapeptide and tripeptide murein units (uncrosslinked, middle of chain)  (periplasm)
   Genes: UYK_RS0107555 [WP_009458378_1] or UYK_RS0106070 [WP_009458508_1] or UYK_RS0100465 [WP_009459618_1] or sppA [WP_009756852_1] or UYK_RS0103390 [WP_016870904_1] or UYK_RS0106075 [WP_016871090_1]

34. Murein lytic transglycosylase (murein4p3p) (periplasm)
   Two linked disacharide tetrapeptide and tripeptide murein units (uncrosslinked, middle of chain) => N-Acetyl-D-glucosamine(anhydrous)N-Acetylmuramyl-tripeptide + N-Acetyl-D-glucosamine(anhydrous)N-Acetylmuramyl-tetrapeptide  (periplasm)
   Genes: mltA [WP_009454197_1] or UYK_RS0107000 [WP_009458237_1]

Genes: UYK_RS0103055, UYK_RS0102970, UYK_RS0120840, WP_009459223.1, nagZ, UYK_RS0114125, WP_009457223.1, WP_016870840.1, UYK_RS0115960, UYK_RS0103300, UYK_RS0102570, dacB, UYK_RS0113940, UYK_RS0107555, UYK_RS0106070, UYK_RS0100465, sppA, UYK_RS0103390, UYK_RS0106075, mltA, UYK_RS0107000